Pathway: Vitamin B6 metabolism - Micromonospora craniellae
KEGG pathway mcra00750
Organism: Micromonospora craniellae (Prokaryotes > Bacteria > Actinomycetota > Micromonospora)
Projected from a reference pathway through KEGG orthologs, so not all of it need apply to this organism.
Class: Metabolism > Metabolism of cofactors and vitamins

## Reactions
- 2-Oxo-3-hydroxy-4-phosphobutanoate <=> O-Phospho-4-hydroxy-L-threonine. O-Phospho-4-hydroxy-L-threonine + 2-Oxoglutarate <=> 2-Oxo-3-hydroxy-4-phosphobutanoate + L-Glutamate (R05085, EC 2.6.1.52). Catalysed by phosphoserine aminotransferase: ID554_10550.
- Pyridoxine phosphate => Pyridoxal phosphate. Pyridoxine phosphate + Oxygen <=> Hydrogen peroxide + Pyridoxal phosphate (R00278, EC 1.4.3.5). Catalysed by pyridoxamine 5'-phosphate oxidase: pdxH (ID554_10540), ID554_25090.
- D-Ribose 5-phosphate + D-Glyceraldehyde 3-phosphate + L-Glutamine => Pyridoxal phosphate. D-Ribose 5-phosphate + D-Glyceraldehyde 3-phosphate + L-Glutamine <=> Pyridoxal phosphate + L-Glutamate + 3 H2O + Orthophosphate (R10089, EC 4.3.3.6). Catalysed by pyridoxal 5'-phosphate synthase pdxS subunit: pdxS (ID554_02490); pyridoxal 5'-phosphate synthase pdxT subunit: pdxT (ID554_02485).
- O-Phospho-4-hydroxy-L-threonine => 4-Hydroxy-L-threonine. O-Phospho-4-hydroxy-L-threonine + H2O <=> 4-Hydroxy-L-threonine + Orthophosphate (R05086, EC 4.2.3.1). Catalysed by threonine synthase: ID554_06220, ID554_17785, ID554_20655.
- Pyridoxal => Pyridoxal phosphate. ATP + Pyridoxal <=> ADP + Pyridoxal phosphate (R00174, EC 2.7.1.35). Catalysed by pyridoxine kinase: pdxY (ID554_28060).
- Pyridoxine <=> Pyridoxal. Pyridoxine + Oxygen <=> Pyridoxal + Hydrogen peroxide (R01711, EC 1.4.3.5). Catalysed by pyridoxamine 5'-phosphate oxidase: pdxH, ID554_25090.
- Pyridoxine => Pyridoxine phosphate. ATP + Pyridoxine <=> ADP + Pyridoxine phosphate (R01909, EC 2.7.1.35). Catalysed by pyridoxine kinase: pdxY.
- Pyridoxamine phosphate => Pyridoxal phosphate. Pyridoxamine phosphate + H2O + Oxygen <=> Pyridoxal phosphate + Ammonia + Hydrogen peroxide (R00277, EC 1.4.3.5). Catalysed by pyridoxamine 5'-phosphate oxidase: pdxH, ID554_25090.
- Pyridoxamine <=> Pyridoxal. Pyridoxamine + H2O + Oxygen <=> Pyridoxal + Ammonia + Hydrogen peroxide (R01710, EC 1.4.3.5). Catalysed by pyridoxamine 5'-phosphate oxidase: pdxH, ID554_25090.
- Pyridoxamine => Pyridoxamine phosphate. ATP + Pyridoxamine <=> ADP + Pyridoxamine phosphate (R02493, EC 2.7.1.35). Catalysed by pyridoxine kinase: pdxY.

## Modules complete in this genome
- Pyridoxal phosphate biosynthesis, R5P + glyceraldehyde-3P + glutamine => pyridoxal-P (M00916)
